AGORA2 Brachyspira aalborgi W1: Glutathione metabolism
Organism: Brachyspira aalborgi W1
4 reactions and 5 genes.

1. (5-Glutamyl)-peptide:amino-acid 5-glutamyltransferase (5GLUP5T1), EC 2.3.2.2
   L-3-Cyanoalanine + L-glutamate + H+ ⇌ gamma-Glutamyl-beta-cyanoalanine + H2O  (cytosol)
   Genes: Brachyspira_aalborgi_W1__.RAST.CDS.2352

2. (5-Glutamyl)-peptide:amino-acid 5-glutamyltransferase (5GLUP5T2), EC 2.3.2.2
   L-3-Cyanoalanine + L-glutamate + 2 H+ → gamma-Glutamyl-3-aminopropiononitrile + CO2 + H2O  (cytosol)
   Genes: Brachyspira_aalborgi_W1__.RAST.CDS.2352

3. Alanyl Aminopeptidase (Cys-Gly) (AMPTASECG), EC 3.4.11.1, 3.4.11.2, 3.4.11.23, 3.4.13.-, 3.4.13.18
   L-cysteinylglycine + H2O → L-cysteine + Glycine  (cytosol)
   Genes: Brachyspira_aalborgi_W1__.RAST.CDS.1402 or Brachyspira_aalborgi_W1__.RAST.CDS.1954 or (Brachyspira_aalborgi_W1__.RAST.CDS.1416 or Brachyspira_aalborgi_W1__.RAST.CDS.416)

4. Gamma-glutamyltransferase (GGTA), EC 2.3.2.2
   L-cysteinylglycine + L-glutamate → Reduced glutathione + H2O  (cytosol)
   Genes: Brachyspira_aalborgi_W1__.RAST.CDS.2352

Genes: Brachyspira_aalborgi_W1__.RAST.CDS.2352, Brachyspira_aalborgi_W1__.RAST.CDS.1402, Brachyspira_aalborgi_W1__.RAST.CDS.1954, Brachyspira_aalborgi_W1__.RAST.CDS.1416, Brachyspira_aalborgi_W1__.RAST.CDS.416